One subsystem of EMBL GEMs Oceanibaculum indicum P24, a genome-scale metabolic model of Oceanibaculum indicum P24: 3 reactions and 3 genes.
The model file names no subsystems; reactions are grouped by the subsystem or pathway that their identifiers have in BiGG, VMH, KEGG or MetaCyc, so a group may be only a fragment of its pathway.

1. Acyl-CoA dehydrogenase (butanoyl-CoA), EC 1.3.99.2
   Crotonoyl-CoA + H+ + NADH → Butanoyl-CoA + NAD+  (cytosol)
   Genes: WP_008942712.1 or WP_008944733.1

2. Acyl-CoA dehydrogenase (hexanoyl-CoA), EC 1.3.1.44
   H+ + Trans-Hex-2-enoyl-CoA + NADH → Hexanoyl-CoA (n-C6:0CoA) + NAD+  (cytosol)
   Genes: WP_008944733.1

3. Fatty acid  CoA ligase  tetradecanoate
   ATP + CoA + Tetradecanoate (n-C14:0) → AMP + Diphosphate + Tetradecanoyl-CoA (n-C14:0CoA)  (cytosol)
   Genes: WP_040707344.1

Subsystem: Fatty Acid Degradation